Organism: Linum usitatissimum
Source: PlantRegMap

Targets with a motif in a conserved element (76):
Lus10001452.g Lus10001819.g Lus10002427.g Lus10002711.g Lus10005435.g Lus10005971.g Lus10006815.g Lus10007501.g Lus10008596.g Lus10008620.g Lus10008656.g Lus10010210.g Lus10010295.g Lus10010741.g Lus10011949.g Lus10012607.g Lus10012652.g Lus10012712.g Lus10012876.g Lus10013001.g Lus10013002.g Lus10013405.g Lus10014225.g Lus10014369.g Lus10015896.g
Lus10016117.g Lus10016343.g Lus10016366.g Lus10017240.g Lus10017360.g Lus10017487.g Lus10018553.g Lus10020792.g Lus10021072.g Lus10021446.g Lus10021644.g Lus10021704.g Lus10021813.g Lus10022346.g Lus10023142.g Lus10023753.g Lus10023866.g Lus10024353.g Lus10025243.g Lus10025306.g Lus10026219.g Lus10027619.g Lus10027808.g Lus10028187.g Lus10028582.g
Lus10028797.g Lus10029163.g Lus10030525.g Lus10031068.g Lus10031244.g Lus10031816.g Lus10032797.g Lus10034404.g Lus10034722.g Lus10036476.g Lus10036513.g Lus10036684.g Lus10037448.g Lus10037782.g Lus10039451.g Lus10040194.g Lus10040850.g Lus10041392.g Lus10041415.g Lus10041470.g Lus10041471.g Lus10042042.g Lus10042451.g Lus10042452.g Lus10042890.g
Lus10043179.g

Regulon: Lus10043200.g targets
